EMBL GEMs Legionella rubrilucens WA 270A C2: Anaplerotic Reactions
Organism: Legionella rubrilucens WA 270A C2
3 reactions and 5 genes.
The model file names no subsystems; reactions are grouped by the subsystem or pathway that their identifiers have in BiGG, VMH, KEGG or MetaCyc, so a group may be only a fragment of its pathway.

1. Malic enzyme (NAD), EC 1.1.1.39
   L-Malate + NAD+ -> CO2 + NADH + Pyruvate  (cytosol)
   Genes: WP_058530568.1 or WP_058531934.1

2. Inorganic diphosphatase, EC 3.6.1.1
   H2O + Diphosphate -> H+ + 2 Phosphate  (cytosol)
   Genes: WP_058531381.1 or WP_058531748.1 or WP_058532807.1

3. Inorganic triphosphatase, EC 3.6.1.25
   H2O + Inorganic triphosphate -> H+ + Phosphate + Diphosphate  (cytosol)
   Genes: WP_058531381.1